A KEGG organism pathway
Organism: Commensalibacter melissae ESL0284 (Prokaryotes > Bacteria > Alphaproteobacteria > Commensalibacter)
The steps and any description are KEGG's general ones. This genome's genes are matched to them by orthology.

Reactions
* L-Tyrosine <=> 3-(4-Hydroxyphenyl)pyruvate. L-Tyrosine + 2-Oxoglutarate <=> 3-(4-Hydroxyphenyl)pyruvate + L-Glutamate (R00734, EC 2.6.1.1, 2.6.1.9). Catalysed by aspartate aminotransferase: GN303_00830, GN303_00835; histidinol-phosphate aminotransferase: GN303_00485.
* Prephenate => 3-(4-Hydroxyphenyl)pyruvate. Prephenate + NAD+ <=> 3-(4-Hydroxyphenyl)pyruvate + CO2 + NADH + H+ (R01728, EC 1.3.1.12). Catalysed by cyclohexadieny/prephenate dehydrogenase: GN303_08055.

Name of this pathway: Novobiocin biosynthesis - Commensalibacter melissae ESL0284
KEGG pathway comm00401
Class: Metabolism > Biosynthesis of other secondary metabolites
